Amino acid metabolism > degradation
Setaria italica, MapMan bin assignment (PLAZA 5.0)

Identifier: 4.2
Parent bin: Amino acid metabolism
Child terms with annotated genes: Amino acid metabolism > degradation > arginine (5); Amino acid metabolism > degradation > gamma-aminobutyrate (GABA) (5); Amino acid metabolism > degradation > proline (2); Amino acid metabolism > degradation > lysine (4); Amino acid metabolism > degradation > threonine (4); Amino acid metabolism > degradation > cysteine (5); Amino acid metabolism > degradation > branched-chain amino acid (29); Amino acid metabolism > degradation > aromatic amino acid (31); Amino acid metabolism > degradation > methionine (1)

Amino acid metabolism > degradation > arginine (5):
- Seita.1G070700
- Seita.1G075400
- Seita.3G144400
- Seita.4G130600
- Seita.7G007900

Amino acid metabolism > degradation > gamma-aminobutyrate (GABA) (5):
Seita.1G069500 Seita.1G198600 Seita.5G207800 Seita.6G029400 Seita.7G236000

Amino acid metabolism > degradation > proline (2):
Seita.3G165100, Seita.9G330700

Amino acid metabolism > degradation > lysine (4):
- Seita.1G343600
- Seita.2G062200
- Seita.2G218400
- Seita.9G230800

Amino acid metabolism > degradation > threonine (4):
Seita.7G166600, Seita.7G166900, Seita.7G167000, Seita.9G118100

Amino acid metabolism > degradation > cysteine (5):
- Seita.1G076100
- Seita.3G383600
- Seita.5G032100
- Seita.5G032200
- Seita.5G262900

Amino acid metabolism > degradation > branched-chain amino acid (29):
- Seita.1G256900
- Seita.1G257000
- Seita.2G046000
- Seita.2G066900
- Seita.3G047800
- Seita.3G382100
- Seita.4G262700
- Seita.5G021800
- Seita.5G047000
- Seita.5G156300
- Seita.6G111400
- Seita.6G128400
- Seita.6G151000
- Seita.7G032500
- Seita.7G196500
- Seita.7G270500
- Seita.7G280800
- Seita.7G314500
- Seita.8G022200
- Seita.8G174100
- Seita.8G175000
- Seita.9G026100
- Seita.9G192300
- Seita.9G312800
- Seita.9G329100
- Seita.9G333300
- Seita.9G481900
- Seita.9G575100
- Seita.9G575700

Amino acid metabolism > degradation > aromatic amino acid (31):
Seita.4G157000, Seita.8G149600, Seita.9G514400, Seita.4G160500, Seita.6G067800, Seita.8G079100, Seita.3G097000, Seita.5G125800, Seita.9G514300, Seita.6G068000, Seita.1G137500, Seita.8G214400, Seita.9G256700, Seita.3G076500, Seita.1G049000, Seita.4G001900, Seita.1G136300, Seita.2G117700, Seita.3G097200, Seita.9G256000, Seita.3G096900, Seita.8G212300, Seita.3G183700, Seita.9G078700, Seita.6G067600,
Seita.8G150700, Seita.8G209800, Seita.8G126600, Seita.1G199000, Seita.1G136500, Seita.6G067700

Amino acid metabolism > degradation > methionine (1):
- Seita.9G191400
